A KEGG organism pathway
Organism: Lagenorhynchus albirostris (white-beaked dolphin) (Eukaryotes > Animals > Mammals > Artiodactyla)
Derived from the reference map by orthology, which does not show that the pathway is active here.

Reaction sequence 1
Step 1: [Protein]-L-serine => (Xyl)1 (Ser)1. UDP-D-xylose + [Protein]-L-serine <=> UDP + G00154 (R05925, EC 2.4.2.26). Catalysed by protein xylosyltransferase: XYLT1 (132504847), XYLT2 (132510911).
Step 2: (Xyl)1 (Ser)1 => (Gal)1 (Xyl)1 (Ser)1. UDP-D-galactose + G00154 <=> UDP + G00155 (R05926, EC 2.4.1.133). Catalysed by xylosylprotein 4-beta-galactosyltransferase: B4GALT7 (132517340).
Step 3: (Gal)1 (Xyl)1 (Ser)1 => (Gal)2 (Xyl)1 (Ser)1. UDP-D-galactose + G00155 <=> UDP + G00156 (R05927, EC 2.4.1.134). Catalysed by galactosylxylosylprotein 3-beta-galactosyltransferase: B3GALT6 (132516405).
Step 4: (Gal)2 (Xyl)1 (Ser)1 => (Gal)2 (GlcA)1 (Xyl)1 (Ser)1. UDP-D-glucuronate + G00156 <=> UDP + G00157 (R05928, EC 2.4.1.135). Catalysed by galactosylgalactosylxylosylprotein 3-beta-glucuronosyltransferase 3: B3GAT3 (132525729).

Reaction sequence 2
Step 1: (Gal)2 (GlcA)1 (Xyl)1 (Ser)1 => (Gal)2 (GlcA)1 (GlcNAc)1 (Xyl)1 (Ser)1. UDP-N-acetyl-D-glucosamine + G00157 <=> UDP + G00162 (R05930, EC 2.4.1.223). Catalysed by alpha-1,4-N-acetylglucosaminyltransferase EXTL2: EXTL2 (132514584); alpha-1,4-N-acetylglucosaminyltransferase EXTL3: EXTL3 (132523900).
Step 2: (Gal)2 (GlcA)1 (GlcNAc)1 (Xyl)1 (Ser)1 => (Gal)2 (GlcA)2 (GlcNAc)1 (Xyl)1 (Ser)1. UDP-D-glucuronate + G00162 <=> UDP + G00163 (R05935, EC 2.4.1.225). Catalysed by glucuronyl/N-acetylglucosaminyl transferase EXT1: EXT1 (132508341); glucuronyl/N-acetylglucosaminyl transferase EXT2: EXT2 (132525841).
Step 3: (Gal)2 (GlcA)2 (GlcNAc)1 (Xyl)1 (Ser)1 => (Gal)2 (GlcA)2 (GlcNAc)2 (Xyl)1 (Ser)1. UDP-N-acetyl-D-glucosamine + G00163 <=> UDP + G00164 (R05936, EC 2.4.1.224). Catalysed by alpha-1,4-N-acetylglucosaminyltransferase EXTL1: EXTL1 (132515087); alpha-1,4-N-acetylglucosaminyltransferase EXTL3: EXTL3.

Further reactions
G00164 + UDP-D-glucuronate <=> G00165 + UDP (R10138, EC 2.4.1.225). Catalysed by glucuronyl/N-acetylglucosaminyl transferase EXT1: EXT1; glucuronyl/N-acetylglucosaminyl transferase EXT2: EXT2.
G00165 + UDP-N-acetyl-D-glucosamine <=> G13062 + UDP (R10139, EC 2.4.1.224). Catalysed by glucuronyl/N-acetylglucosaminyl transferase EXT1: EXT1; glucuronyl/N-acetylglucosaminyl transferase EXT2: EXT2.

Other genes on the map
GLCE (132522488): heparosan-N-sulfate-glucuronate 5-epimerase [K01793; EC 5.1.3.17]
HS2ST1 (132514649): heparan sulfate 2-O-sulfotransferase HS2ST1 [K02513; EC 2.8.2.-]
HS6ST1 (132522441): heparan sulfate 6-O-sulfotransferase HS6ST1 [K02514; EC 2.8.2.-]
NDST1 (132517219): heparan sulfate N-deacetylase/N-sulfotransferase NDST1 [K02576; EC 3.5.1.-, 2.8.2.8]
NDST2 (132507346): heparan sulfate N-deacetylase/N-sulfotransferase NDST2 [K02577; EC 3.5.1.-, 2.8.2.8]
132519479: heparan sulfate N-deacetylase/N-sulfotransferase NDST3 [K02578; EC 3.5.1.-, 2.8.2.8]
132519473: heparan sulfate N-deacetylase/N-sulfotransferase NDST4 [K02579; EC 3.5.1.-, 2.8.2.8]
HS3ST2 (132506473): [heparan sulfate]-glucosamine 3-sulfotransferase 2 [K07808; EC 2.8.2.29]
HS3ST3B1 (132510684): [heparan sulfate]-glucosamine 3-sulfotransferase 3 [K07809; EC 2.8.2.30]
HS3ST3A1 (132511245): [heparan sulfate]-glucosamine 3-sulfotransferase 3 [K07809; EC 2.8.2.30]
HS6ST2 (132513484): heparan sulfate 6-O-sulfotransferase HS6ST2 [K08102; EC 2.8.2.-]
HS6ST3 (132508764): heparan sulfate 6-O-sulfotransferase HS6ST3 [K08103; EC 2.8.2.-]
HS3ST5 (132530570): [heparan sulfate]-glucosamine 3-sulfotransferase 5 [K08104; EC 2.8.2.23]

The pathway described above: Glycosaminoglycan biosynthesis - heparan sulfate / heparin - Lagenorhynchus albirostris (white-beaked dolphin)
KEGG pathway lalb00534
Class: Metabolism > Glycan biosynthesis and metabolism

Heparan sulfate (HS) and heparin (Hep) are glycosaminoglycans with repeating disaccharide units that consist of alternating residues of alpha-D-glucosamine (GlcN) and uronic acid, the latter being either beta-D-glucuronic acid (GlcA) or alpha-L-iduronic acid (IdoA). In these sugar residues, sulfation modification may be performed at various positions. Structural studies show that Hep possesses a higher degree of sulfation than HS. The biosynthesis of HS/Hep occurs with the addition of the first GlcNAc residue by EXTL3 glycosyltransferase after completion of tetrasaccharide linkage region attached to serine residue of a core protein. The chain polymeraization is then catalyzed by EXT1 and EXT2 transferases. As the chain polymerizes, HS/Hep undergoes a series of modification reactions including N-deacetylation, N-sulfation, epimerization, and subsequently O-sulfation. As final products of biosynthesis, HS is present in the form of hepran sulfate proteoglycan (HSPG) whereas Hep exists as a sugar chain without a core protein. The proteoglycan families with HS, as well as CS (chondroitin sulfate), DS (dermatan sulfate), and KS (keratan sulfate), are composed of two main types depending on the subcellular locations: cell membrane and extracellular matrix. HS/Hep has been shown to bind to a variety of molecules, such as growth factors, chemokines, morphogens, and extracellular matrix components.

Modules complete in this genome
Glycosaminoglycan biosynthesis, linkage tetrasaccharide (M00057)
Glycosaminoglycan biosynthesis, heparan sulfate backbone (M00059)
